L-methionine biosynthesis via salvage pathway in Bradyrhizobium forestalis

Class: Amino-acid biosynthesis. Proteins placed by automatic annotation (unreviewed entries).

Sub-pathway: S-methyl-5-thio-alpha-D-ribose 1-phosphate from S-methyl-5'-thioadenosine (phosphorylase route)
Step 1 of 1: S-methyl-5'-thioadenosine phosphorylase (EC 2.4.2.28). Genes: mtnP (CVM73_32765, A0A2M8QZS0)
  S-methyl-5'-thioadenosine + phosphate = 5-(methylsulfanyl)-alpha-D-ribose 1-phosphate + adenine [RHEA:11852]

Sub-pathway: L-methionine from S-methyl-5-thio-alpha-D-ribose 1-phosphate
Step 1 of 6: S-methyl-5-thioribose-1-phosphate isomerase (EC 5.3.1.23). Genes: mtnA (CVM73_32770, A0A2M8QZR3)
  5-(methylsulfanyl)-alpha-D-ribose 1-phosphate = 5-(methylsulfanyl)-D-ribulose 1-phosphate [RHEA:19989]
